MapMan bin: Protein translocation > chloroplast > inner envelope Sec2 post-import insertion system
Species: Beta vulgaris subsp. vulgaris
Database: MapMan bin assignment (MapMan store resource 534)
Identifier: 23.1.4
Parent bin: Protein translocation > chloroplast
Child terms with annotated genes: Protein translocation > chloroplast > inner envelope Sec2 post-import insertion system > component SecA2 (1); Protein translocation > chloroplast > inner envelope Sec2 post-import insertion system > component SecY2 (1); Protein translocation > chloroplast > inner envelope Sec2 post-import insertion system > component SecE2 (1)

Protein translocation > chloroplast > inner envelope Sec2 post-import insertion system > component SecA2 (1):
- bv1_010050_cmpi

Protein translocation > chloroplast > inner envelope Sec2 post-import insertion system > component SecY2 (1):
bv4_085510_iucu

Protein translocation > chloroplast > inner envelope Sec2 post-import insertion system > component SecE2 (1):
- bv9_213650_iiky
